RNA processing > pre-mRNA splicing > spliceosome assembly and disassembly > RNA helicase activities > RNA helicase (Prp2)
Hordeum vulgare, MapMan bin assignment (PLAZA 5.0)

Identifier: 16.2.7.1.5
Parent bin: RNA processing > pre-mRNA splicing > spliceosome assembly and disassembly > RNA helicase activities

Genes assigned to this bin (2):
- Horvu_MOREX_1H01G356700
- Horvu_MOREX_4H01G530900
